Gluconeogenesis in Serilophus lunatus

Class: Carbohydrate biosynthesis. Proteins placed by automatic annotation (unreviewed entries).

Member: phosphoenolpyruvate carboxykinase (GTP) (EC 4.1.1.32). Genes: Pck1 (SERLUN_R03029, A0A7L1DB87)
  oxaloacetate + GTP = phosphoenolpyruvate + GDP + CO2 [RHEA:10388]
  L-seryl-[protein] + GTP = O-phospho-L-seryl-[protein] + GDP + H(+) [RHEA:64020]
Member: fructose-bisphosphatase (EC 3.1.3.11). Genes: Fbp2 (SERLUN_R11601, A0A7L1CZ83), Fbp1 (SERLUN_R11600, A0A7L1CZU8)
  beta-D-fructose 1,6-bisphosphate + H2O = beta-D-fructose 6-phosphate + phosphate [RHEA:11064]
Member: glucose-6-phosphatase (EC 3.1.3.9). Genes: G6pc (SERLUN_R09331, A0A7L1DBX9), G6pc2 (SERLUN_R10946, A0A7L1DGG2)
  D-glucose 6-phosphate + H2O = D-glucose + phosphate [RHEA:16689]
Member: triose-phosphate isomerase (EC 5.3.1.1); methylglyoxal synthase (EC 4.2.3.3). Genes: Tpi1 (SERLUN_R09186, A0A7L1D8F9)
  D-glyceraldehyde 3-phosphate = dihydroxyacetone phosphate [RHEA:18585]
  dihydroxyacetone phosphate = methylglyoxal + phosphate [RHEA:17937]
